# Riboflavin metabolism - Pauljensenia hongkongensis
KEGG pathway phon00740
Organism: Pauljensenia hongkongensis (Prokaryotes > Bacteria > Actinomycetota > Pauljensenia)
Derived from the reference map by orthology, which does not show that the pathway is active here.
Only part of this genome's gene assignments is listed here.
Class: Metabolism > Metabolism of cofactors and vitamins

## Reactions
Riboflavin => FMN. ATP + Riboflavin <=> ADP + FMN (R00549, EC 2.7.1.26). Catalysed by riboflavin kinase / FMN adenylyltransferase: BH719_02215.
FMN => FAD. ATP + FMN <=> Diphosphate + FAD (R00161, EC 2.7.7.2). Catalysed by riboflavin kinase / FMN adenylyltransferase: BH719_02215.
